L-phenylalanine biosynthesis in Arachidicoccus rhizosphaerae

Class: Amino-acid biosynthesis. Proteins placed by automatic annotation (unreviewed entries).

Sub-pathway: phenylpyruvate from prephenate
Step 1 of 1: prephenate dehydratase (EC 4.2.1.51). Genes: SAMN05192529_102203 (A0A1H3W8E2)
  prephenate + H(+) = 3-phenylpyruvate + CO2 + H2O [RHEA:21648]
